# Pantothenate and CoA biosynthesis - Phoenix dactylifera (date palm)
KEGG pathway pda00770
Organism: Phoenix dactylifera (date palm) (Eukaryotes > Plants > Monocots > Palm family)
Genes are placed on KEGG's reference pathway by orthology. The organism may not use every step.
Class: Metabolism > Metabolism of cofactors and vitamins

## Coenzyme A biosynthesis, pantothenate => CoA (module M00120, complete in this genome)
(1) Pantothenate => D-4'-Phosphopantothenate. ATP + Pantothenate <=> ADP + D-4'-Phosphopantothenate (R03018, EC 2.7.1.33). Catalysed by type II pantothenate kinase: 103706819.
(2) D-4'-Phosphopantothenate => (R)-4'-Phosphopantothenoyl-L-cysteine. ATP + D-4'-Phosphopantothenate + L-Cysteine <=> AMP + Diphosphate + (R)-4'-Phosphopantothenoyl-L-cysteine (R04230, EC 6.3.2.51). Catalysed by phosphopantothenate---cysteine ligase (ATP): 103715234.
(3) (R)-4'-Phosphopantothenoyl-L-cysteine => Pantetheine 4'-phosphate. (R)-4'-Phosphopantothenoyl-L-cysteine <=> Pantetheine 4'-phosphate + CO2 (R03269, EC 4.1.1.36). Catalysed by phosphopantothenoylcysteine decarboxylase: 103711609, 103720286.
(4) Pantetheine 4'-phosphate <=> Dephospho-CoA. ATP + Pantetheine 4'-phosphate <=> Diphosphate + Dephospho-CoA (R03035, EC 2.7.7.3). Catalysed by pantetheine-phosphate adenylyltransferase: COAD (103711539), 103711826.
(5) Dephospho-CoA => CoA. ATP + Dephospho-CoA <=> ADP + CoA (R00130, EC 2.7.1.24). Catalysed by dephospho-CoA kinase: 103715106, 103718622, ATCOAE (120107924).

## Pyrimidine degradation, uracil => beta-alanine, thymine => 3-aminoisobutanoate (module M00046, complete in this genome)
(1) Uracil <=> 5,6-Dihydrouracil. 5,6-Dihydrouracil + NADP+ <=> Uracil + NADPH + H+ (R00978, EC 1.3.1.2). Catalysed by dihydropyrimidine dehydrogenase (NADP+): 103706801, 103723740, 120106106.
(2) 5,6-Dihydrouracil => 3-Ureidopropionate. 5,6-Dihydrouracil + H2O <=> 3-Ureidopropionate (R02269, EC 3.5.2.2). Catalysed by dihydropyrimidinase: 103705028, 103706222.
(3) 3-Ureidopropionate => beta-Alanine. 3-Ureidopropionate + H2O <=> beta-Alanine + CO2 + Ammonia (R00905, EC 3.5.1.6). Catalysed by beta-ureidopropionase: BETA-UP (103712168).
(4) New starting compound: Thymine => (R)-5,6-Dihydrothymine. (R)-5,6-Dihydrothymine + NADP+ <=> Thymine + NADPH + H+ (R01415, EC 1.3.1.2). Catalysed by dihydropyrimidine dehydrogenase (NADP+): 103706801, 103723740, 120106106.
(5) (R)-5,6-Dihydrothymine => (R)-3-Ureidoisobutyrate. (R)-5,6-Dihydrothymine + H2O <=> (R)-3-Ureidoisobutyrate (R03055, EC 3.5.2.2). Catalysed by dihydropyrimidinase: 103705028, 103706222.
(6) (R)-3-Ureidoisobutyrate => (R)-3-Amino-2-methylpropanoate. (R)-3-Ureidoisobutyrate + H2O <=> (R)-3-Amino-2-methylpropanoate + CO2 + Ammonia (R04666, EC 3.5.1.6). Catalysed by beta-ureidopropionase: BETA-UP.

## Pantothenate biosynthesis, 2-oxoisovalerate/spermine => pantothenate (module M00913, partly present)
(1) 3-Methyl-2-oxobutanoic acid => 2-Dehydropantoate. 5,10-Methylenetetrahydrofolate + 3-Methyl-2-oxobutanoic acid + H2O <=> Tetrahydrofolate + 2-Dehydropantoate (R01226, EC 2.1.2.11). Catalysed by 3-methyl-2-oxobutanoate hydroxymethyltransferase: 103710885, 103712556.
(2) 2-Dehydropantoate <=> (R)-Pantoate. Reaction R02472. No gene is listed for this step.
(3) New starting compound: Spermine => 3-Aminopropanal. Spermine + Oxygen + H2O <=> Spermidine + 3-Aminopropanal + Hydrogen peroxide (R09076, EC 1.5.3.17). Catalysed by polyamine oxidase: 103703721, 103705589, 103717571, 103723706.
(4) 3-Aminopropanal => beta-Alanine. 3-Aminopropanal + NAD+ + H2O <=> beta-Alanine + NADH + H+ (R00904, EC 1.2.1.3). Catalysed by aldehyde dehydrogenase (NAD+): ALDH3H1 (103701342), 103701633, 103710055, 103710071, ALDH3F1 (103717123).
(5) (R)-Pantoate + beta-Alanine => Pantothenate. ATP + (R)-Pantoate + beta-Alanine <=> AMP + Diphosphate + Pantothenate (R02473, EC 6.3.2.1). Catalysed by pantoate--beta-alanine ligase: PANC (103696498).

## Further reactions
* L-Valine <=> 3-Methyl-2-oxobutanoic acid. L-Valine + 2-Oxoglutarate <=> 3-Methyl-2-oxobutanoic acid + L-Glutamate (R01214, EC 2.6.1.42). Catalysed by branched-chain amino acid aminotransferase: 103704268, 103707528.
* Pantetheine 4'-phosphate <=> Dephospho-CoA. Dephospho-CoA + H2O <=> Pantetheine 4'-phosphate + AMP (R03036, EC 3.6.1.9). Catalysed by ectonucleotide pyrophosphatase/phosphodiesterase family member 1/3: 103709625.
* CoA + Apo-[acyl-carrier protein] => Acyl-carrier protein + Adenosine 3',5'-bisphosphate. CoA + Apo-[acyl-carrier protein] <=> Adenosine 3',5'-bisphosphate + Acyl-carrier protein (R01625, EC 2.7.8.-). Catalysed by 4'-phosphopantetheinyl transferase: 103701553, 103705021.
* Pyruvate => (S)-2-Acetolactate. (S)-2-Acetolactate + CO2 <=> 2 Pyruvate (R00226, EC 2.2.1.6). Catalysed by acetolactate synthase I/II/III large subunit: CSR1 (103713706); acetolactate synthase I/III small subunit: 103715203.
* (S)-2-Acetolactate => (R)-2,3-Dihydroxy-3-methylbutanoate. (R)-2,3-Dihydroxy-3-methylbutanoate + NADP+ <=> (S)-2-Acetolactate + NADPH + H+ (R04439, EC 1.1.1.86). Catalysed by ketol-acid reductoisomerase: 103695939, 103704393.
* (R)-2,3-Dihydroxy-3-methylbutanoate => 3-Methyl-2-oxobutanoic acid. (R)-2,3-Dihydroxy-3-methylbutanoate <=> 3-Methyl-2-oxobutanoic acid + H2O (R04441, EC 4.2.1.9). Catalysed by dihydroxy-acid dehydratase: 103698595.
* Pantetheine => Pantetheine 4'-phosphate. ATP + Pantetheine <=> ADP + Pantetheine 4'-phosphate (R02971, EC 2.7.1.33). Catalysed by type II pantothenate kinase: 103706819.
* N-((R)-Pantothenoyl)-L-cysteine => (R)-4'-Phosphopantothenoyl-L-cysteine. ATP + N-((R)-Pantothenoyl)-L-cysteine <=> ADP + (R)-4'-Phosphopantothenoyl-L-cysteine (R04391, EC 2.7.1.33). Catalysed by type II pantothenate kinase: 103706819.

## Compounds on the reference map, across all species
CoA; Pyruvate; L-Aspartate; Adenosine 3',5'-bisphosphate; L-Cysteine; beta-Alanine; Uracil; 3-Methyl-2-oxobutanoic acid; L-Valine; Acyl-carrier protein; 5,6-Dihydrouracil; (R)-Pantoate; Spermine; Pantetheine; Pantothenate; Dephospho-CoA; 2-Dehydropantoate; (R)-4-Dehydropantoate; (R)-3,3-Dimethylmalate; Pantetheine 4'-phosphate; 3-Ureidopropionate; D-4'-Phosphopantothenate; Apo-[acyl-carrier protein]; N-((R)-Pantothenoyl)-L-cysteine; (R)-2,3-Dihydroxy-3-methylbutanoate; (R)-4'-Phosphopantothenoyl-L-cysteine; 3-Aminopropanal; Pantothenol; (S)-2-Acetolactate; (R)-4-Phosphopantoate

## Modules complete in this genome
* Valine/isoleucine biosynthesis, pyruvate => valine / 2-oxobutanoate => isoleucine (M00019)
* Pyrimidine degradation, uracil => beta-alanine, thymine => 3-aminoisobutanoate (M00046)
* Coenzyme A biosynthesis, pantothenate => CoA (M00120)

## Related pathways
* Glycolysis / Gluconeogenesis; Pyrimidine metabolism; Alanine, aspartate and glutamate metabolism; Cysteine and methionine metabolism; Arginine and proline metabolism; beta-Alanine metabolism; Propanoate metabolism
